Pathway: Vitamin B6 metabolism - Gordonia insulae
KEGG pathway gom00750
Organism: Gordonia insulae (Prokaryotes > Bacteria > Actinomycetota > Gordonia)
Projected from a reference pathway through KEGG orthologs, so not all of it need apply to this organism.
Class: Metabolism > Metabolism of cofactors and vitamins

[Reactions]
2-Oxo-3-hydroxy-4-phosphobutanoate <=> O-Phospho-4-hydroxy-L-threonine. O-Phospho-4-hydroxy-L-threonine + 2-Oxoglutarate <=> 2-Oxo-3-hydroxy-4-phosphobutanoate + L-Glutamate (R05085, EC 2.6.1.52). Catalysed by phosphoserine aminotransferase: serC (D7316_01965).
Pyridoxine phosphate => Pyridoxal phosphate. Pyridoxine phosphate + Oxygen <=> Hydrogen peroxide + Pyridoxal phosphate (R00278, EC 1.4.3.5). Catalysed by pyridoxamine 5'-phosphate oxidase: pdxH (D7316_01959).
D-Ribose 5-phosphate + D-Glyceraldehyde 3-phosphate + L-Glutamine => Pyridoxal phosphate. D-Ribose 5-phosphate + D-Glyceraldehyde 3-phosphate + L-Glutamine <=> Pyridoxal phosphate + L-Glutamate + 3 H2O + Orthophosphate (R10089, EC 4.3.3.6). Catalysed by pyridoxal 5'-phosphate synthase pdxS subunit: pdxS (D7316_00818); pyridoxal 5'-phosphate synthase pdxT subunit: pdxT (D7316_00822).
O-Phospho-4-hydroxy-L-threonine => 4-Hydroxy-L-threonine. O-Phospho-4-hydroxy-L-threonine + H2O <=> 4-Hydroxy-L-threonine + Orthophosphate (R05086, EC 4.2.3.1). Catalysed by threonine synthase: thrC (D7316_01355).
Pyridoxal => Pyridoxal phosphate. ATP + Pyridoxal <=> ADP + Pyridoxal phosphate (R00174, EC 2.7.1.35). Catalysed by pyridoxine kinase: pdxK (D7316_01103).
Pyridoxine <=> Pyridoxal. Pyridoxine + Oxygen <=> Pyridoxal + Hydrogen peroxide (R01711, EC 1.4.3.5). Catalysed by pyridoxamine 5'-phosphate oxidase: pdxH.
Pyridoxine => Pyridoxine phosphate. ATP + Pyridoxine <=> ADP + Pyridoxine phosphate (R01909, EC 2.7.1.35). Catalysed by pyridoxine kinase: pdxK.
Pyridoxamine phosphate => Pyridoxal phosphate. Pyridoxamine phosphate + H2O + Oxygen <=> Pyridoxal phosphate + Ammonia + Hydrogen peroxide (R00277, EC 1.4.3.5). Catalysed by pyridoxamine 5'-phosphate oxidase: pdxH.
Pyridoxamine <=> Pyridoxal. Pyridoxamine + H2O + Oxygen <=> Pyridoxal + Ammonia + Hydrogen peroxide (R01710, EC 1.4.3.5). Catalysed by pyridoxamine 5'-phosphate oxidase: pdxH.
Pyridoxamine => Pyridoxamine phosphate. ATP + Pyridoxamine <=> ADP + Pyridoxamine phosphate (R02493, EC 2.7.1.35). Catalysed by pyridoxine kinase: pdxK.

[Modules complete in this genome]
Pyridoxal phosphate biosynthesis, R5P + glyceraldehyde-3P + glutamine => pyridoxal-P (M00916)
